Organism: Equus asinus. Proteins placed by automatic annotation (unreviewed entries).

Member: ceramide glucosyltransferase (EC 2.4.1.80). Genes: UGCG (A0A8C4L145)
  an N-acylsphing-4-enine + UDP-alpha-D-glucose = a beta-D-glucosyl-(1<->1')-N-acylsphing-4-enine + UDP + H(+) [RHEA:12088]
  N-(9Z-octadecenoyl)-sphing-4-enine + UDP-alpha-D-xylose = beta-D-xylosyl-(1<->1')-N-(9Z-octadecenoyl)-sphing-4-enine + UDP + H(+) [RHEA:70247]
  UDP-alpha-D-xylose + an N-acylsphing-4-enine = a beta-D-xylosyl-(1<->1')-N-acylsphing-4-enine + UDP + H(+) [RHEA:70243]
Member: sphingomyelin phosphodiesterase (EC 3.1.4.12). Genes: LOC106841886 (A0A8C4LNA8)
  a sphingomyelin + H2O = phosphocholine + an N-acylsphing-4-enine + H(+) [RHEA:19253]
  an N-(acyl)-sphingosylphosphocholine + H2O = an N-acyl-sphingoid base + phosphocholine + H(+) [RHEA:45300]
  1-O-octadecyl-sn-glycero-3-phosphocholine + H2O = 1-O-octadecyl-sn-glycerol + phosphocholine + H(+) [RHEA:39923]
  a sphingosylphosphocholine + H2O = a sphingoid base + phosphocholine + H(+) [RHEA:45296]
  1-hexadecanoyl-sn-glycero-3-phosphocholine + H2O = 1-hexadecanoyl-sn-glycerol + phosphocholine + H(+) [RHEA:41119]
  N-(hexadecanoyl)-sphing-4-enine-1-phosphocholine + H2O = N-hexadecanoylsphing-4-enine + phosphocholine + H(+) [RHEA:45644]
Member: sphingomyelin phosphodiesterase (EC 3.1.4.12). Genes: SMPD3 (A0A8C4MXX2)
  a sphingomyelin + H2O = phosphocholine + an N-acylsphing-4-enine + H(+) [RHEA:19253]
  an N-(acyl)-sphingosylphosphocholine + H2O = an N-acyl-sphingoid base + phosphocholine + H(+) [RHEA:45300]
  1-O-octadecyl-sn-glycero-3-phosphocholine + H2O = 1-O-octadecyl-sn-glycerol + phosphocholine + H(+) [RHEA:39923]
  a sphingosylphosphocholine + H2O = a sphingoid base + phosphocholine + H(+) [RHEA:45296]
  1-hexadecanoyl-sn-glycero-3-phosphocholine + H2O = 1-hexadecanoyl-sn-glycerol + phosphocholine + H(+) [RHEA:41119]
  N-(hexadecanoyl)-sphing-4-enine-1-phosphocholine + H2O = N-hexadecanoylsphing-4-enine + phosphocholine + H(+) [RHEA:45644]
  N-(tetracosanoyl)-sphing-4-enine-1-phosphocholine + H2O = N-tetracosanoyl-sphing-4-enine + phosphocholine + H(+) [RHEA:45324]
  N-(15Z-tetracosenoyl)sphing-4-enine-1-phosphocholine + H2O = N-(15Z-tetracosenoyl)-sphing-4-enine + phosphocholine + H(+) [RHEA:45320]
Member: ceramidase (EC 3.5.1.23). Genes: ACER3 (A0A8C4M3R3), ACER2 (A0A8C4MMH1), ACER1 (A0A8C4MY60)
  an N-acylsphing-4-enine + H2O = sphing-4-enine + a fatty acid [RHEA:20856]
  N-(9Z-octadecenoyl)-sphing-4-enine + H2O = sphing-4-enine + (9Z)-octadecenoate [RHEA:41299]
  an N-acylsphinganine + H2O = sphinganine + a fatty acid [RHEA:33551]
Member: sphingosine N-acyltransferase (EC 2.3.1.24). Genes: CERS2 (A0A8C4KWP0), CERS5 (A0A8C4LC52)
  sphinganine + octadecanoyl-CoA = N-(octadecanoyl)-sphinganine + CoA + H(+) [RHEA:36547]
  sphing-4-enine + a fatty acyl-CoA = an N-acylsphing-4-enine + CoA + H(+) [RHEA:23768]
  hexacosanoyl-CoA + sphinganine = N-hexacosanoylsphinganine + CoA + H(+) [RHEA:33351]
  eicosanoyl-CoA + sphinganine = N-eicosanoylsphinganine + CoA + H(+) [RHEA:36555]
  tetracosanoyl-CoA + sphinganine = N-tetracosanoylsphinganine + CoA + H(+) [RHEA:33591]
  docosanoyl-CoA + sphinganine = N-docosanoylsphinganine + CoA + H(+) [RHEA:36535]
  sphing-4-enine + octadecanoyl-CoA = N-octadecanoylsphing-4-enine + CoA + H(+) [RHEA:36691]
Member: sphingosine N-acyltransferase (EC 2.3.1.24). Genes: CERS3 (A0A8C4MM53), CERS6 (A0A8C4N7F6), CERS4 (A0A8C4PHA9), CERS5 (A0A8C4PHF7)
  sphinganine + octadecanoyl-CoA = N-(octadecanoyl)-sphinganine + CoA + H(+) [RHEA:36547]
  sphing-4-enine + a fatty acyl-CoA = an N-acylsphing-4-enine + CoA + H(+) [RHEA:23768]
  hexacosanoyl-CoA + sphinganine = N-hexacosanoylsphinganine + CoA + H(+) [RHEA:33351]
  eicosanoyl-CoA + sphinganine = N-eicosanoylsphinganine + CoA + H(+) [RHEA:36555]
  docosanoyl-CoA + sphinganine = N-docosanoylsphinganine + CoA + H(+) [RHEA:36535]
  tetracosanoyl-CoA + sphinganine = N-tetracosanoylsphinganine + CoA + H(+) [RHEA:33591]
  sphing-4-enine + octadecanoyl-CoA = N-octadecanoylsphing-4-enine + CoA + H(+) [RHEA:36691]

Pathway: sphingolipid metabolism (lipid metabolism) in Equus asinus.
